A KEGG organism pathway
Organism: Otolemur garnettii (small-eared galago) (Eukaryotes > Animals > Mammals > Primates)
The steps and any description are KEGG's general ones. This genome's genes are matched to them by orthology.

Interactions and regulation (reference wiring, genes placed by orthology)
  Key: -> activation, -| inhibition, => induced expression, =| repressed expression, --- binding, -+- dissociation, ..> indirect effect, -/- lost interaction, ... state change.
  L-Glutamate -> GRIA1 group (GRIA1, GRIA2, GRIA3, GRIA4); GRM1/GRM5
  GRM1/GRM5 -> GNAQ
  GNAQ -> PLCB4 group (PLCB4, PLCB2, PLCB1, PLCB3)
  PLCB4 group -> Diacylglycerol
  Diacylglycerol -> PRKCA/PRKCB/PRKCG
  D-myo-Inositol 1,4,5-trisphosphate -> ITPR1/ITPR2/ITPR3
  Calcium cation -> PRKCA/PRKCB/PRKCG
  2-Arachidonoylglycerol -> CNR1
  CNR1 -> GNAI3 group (GNAI3, GNAI1, GNAI2, GNAO1, GNB1, GNB2, GNB3, GNB4, GNB5, GNG2, GNG3, GNG4, GNG5, GNG7, GNG8, GNG11, GNG12, GNG14, GNG13, GNGT1, GNGT2, 111723667 [GNG10])
  GNAI3 group -> KCNJ3 group (KCNJ3, KCNJ6, KCNJ9, KCNJ5); MAPK1 group (MAPK1, MAPK3, MAPK9, MAPK10, MAPK8, MAPK14, MAPK13, MAPK11, MAPK12)
  GNAI3 group -| CACNA1A/CACNA1B; ADCY1 group (ADCY1, ADCY2, ADCY3, ADCY4, ADCY5, ADCY6, ADCY7, ADCY8, ADCY9)
  Anandamide -> CNR1
  ADCY1 group -> 3',5'-Cyclic AMP
  3',5'-Cyclic AMP -> PRKACA/PRKACB
  2-Arachidonoylglycerol is linked to CNR1 (relation type not given)
  CNR1 is linked to GNAI3 group (relation type not given)
  GNAI3 group is linked to ADCY1 group (relation type not given)
  ADCY1 group is linked to 3',5'-Cyclic AMP (relation type not given)
  3',5'-Cyclic AMP is linked to PRKACA/PRKACB (relation type not given)
  PRKACA/PRKACB -| NDUFV1 group (NDUFV1, NDUFV2, NDUFV3, NDUFA1, NDUFA2, NDUFA3, COXFA4, COXFA4L2, NDUFA5, NDUFA6, NDUFA7, NDUFA8, NDUFA9, NDUFA10, NDUFAB1, NDUFA11, NDUFA12, NDUFA13, NDUFB1, NDUFB2, NDUFB3, NDUFB4, NDUFB5, NDUFB6, NDUFB7, NDUFB8, NDUFB9, NDUFB10, NDUFB11, NDUFS1, NDUFS2, NDUFS3, NDUFS4, NDUFS5, NDUFS6, NDUFS7, NDUFS8, NDUFC1, NDUFC2, 111722776 [NDUFA1], 111723421 [NDUFA1], 111724308 [NDUFA1], 111725086 [NDUFA1], 111722661 [NDUFA4], 100946430 [NDUFA5], 100952930 [NDUFB11])
  Anandamide is linked to CNR1 (relation type not given)

Genes
  MGLL (100952436): monoglyceride lipase isoform X2 [K01054; EC 3.1.1.23]
  PRKCA (100965377): protein kinase C alpha type [K02677; EC 2.7.11.13]
  NDUFS1 (100940365): NADH-ubiquinone oxidoreductase 75 kDa subunit, mitochondrial [K03934; EC 7.1.1.2]
  NDUFS2 (100949204): NADH dehydrogenase [ubiquinone] iron-sulfur protein 2, mitochondrial [K03935; EC 7.1.1.2]
  NDUFS3 (100941289): NADH dehydrogenase [ubiquinone] iron-sulfur protein 3, mitochondrial [K03936; EC 7.1.1.2]
  NDUFS4 (100948568): NADH dehydrogenase [ubiquinone] iron-sulfur protein 4, mitochondrial [K03937]
  NDUFS5 (100948138): NADH dehydrogenase [ubiquinone] iron-sulfur protein 5 [K03938]
  NDUFS6 (100966743): NADH dehydrogenase [ubiquinone] iron-sulfur protein 6, mitochondrial [K03939]
  NDUFS7 (100965387): NADH dehydrogenase [ubiquinone] iron-sulfur protein 7, mitochondrial isoform X2 [K03940; EC 7.1.1.2]
  NDUFS8 (100962918): NADH dehydrogenase [ubiquinone] iron-sulfur protein 8, mitochondrial [K03941; EC 7.1.1.2]
  NDUFV1 (100964599): NADH dehydrogenase [ubiquinone] flavoprotein 1, mitochondrial [K03942; EC 7.1.1.2]
  NDUFV2 (100942143): NADH dehydrogenase [ubiquinone] flavoprotein 2, mitochondrial [K03943; EC 7.1.1.2]
  NDUFV3 (100966177): NADH dehydrogenase [ubiquinone] flavoprotein 3, mitochondrial [K03944]
  111722776: NADH dehydrogenase [ubiquinone] 1 alpha subcomplex subunit 1-like [K03945]
  111723421: NADH dehydrogenase [ubiquinone] 1 alpha subcomplex subunit 1-like [K03945]
  111724308: NADH dehydrogenase [ubiquinone] 1 alpha subcomplex subunit 1-like [K03945]
  111725086: NADH dehydrogenase [ubiquinone] 1 alpha subcomplex subunit 1-like [K03945]
  NDUFA1 (111727526): NADH dehydrogenase [ubiquinone] 1 alpha subcomplex subunit 1 [K03945]
  NDUFA2 (100952131): NADH dehydrogenase [ubiquinone] 1 alpha subcomplex subunit 2 [K03946]
  NDUFA3 (105888171): NADH dehydrogenase [ubiquinone] 1 alpha subcomplex subunit 3 [K03947]
  COXFA4 (100940452): cytochrome c oxidase subunit NDUFA4 [K03948]
  COXFA4L2 (100951984): NADH dehydrogenase [ubiquinone] 1 alpha subcomplex subunit 4-like 2 [K03948]
  111722661: cytochrome c oxidase subunit NDUFA4-like [K03948]
  NDUFA5 (100940934): NADH dehydrogenase [ubiquinone] 1 alpha subcomplex subunit 5 [K03949]
  100946430: NADH dehydrogenase [ubiquinone] 1 alpha subcomplex subunit 5 [K03949]
  NDUFA6 (100953933): NADH dehydrogenase [ubiquinone] 1 alpha subcomplex subunit 6 [K03950]
  NDUFA7 (105887348): NADH dehydrogenase [ubiquinone] 1 alpha subcomplex subunit 7 [K03951]
  NDUFA8 (100962441): NADH dehydrogenase [ubiquinone] 1 alpha subcomplex subunit 8 [K03952]
  NDUFA9 (100960301): NADH dehydrogenase [ubiquinone] 1 alpha subcomplex subunit 9, mitochondrial [K03953]
  NDUFA10 (100942336): NADH dehydrogenase [ubiquinone] 1 alpha subcomplex subunit 10, mitochondrial isoform X2 [K03954]
  NDUFAB1 (100942324): acyl carrier protein, mitochondrial [K03955]
  NDUFA11 (100940967): NADH dehydrogenase [ubiquinone] 1 alpha subcomplex subunit 11 [K03956]
  NDUFB1 (105886827): LOW QUALITY PROTEIN: NADH dehydrogenase [ubiquinone] 1 beta subcomplex subunit 1 [K03957]
  NDUFB2 (100943147): NADH dehydrogenase [ubiquinone] 1 beta subcomplex subunit 2, mitochondrial [K03958]
  NDUFB3 (100950170): NADH dehydrogenase [ubiquinone] 1 beta subcomplex subunit 3 [K03959]
  NDUFB4 (100951164): NADH dehydrogenase [ubiquinone] 1 beta subcomplex subunit 4 [K03960]
  NDUFB5 (100952107): NADH dehydrogenase [ubiquinone] 1 beta subcomplex subunit 5, mitochondrial [K03961]
  NDUFB6 (100964200): NADH dehydrogenase [ubiquinone] 1 beta subcomplex subunit 6 [K03962]
  NDUFB7 (100961354): NADH dehydrogenase [ubiquinone] 1 beta subcomplex subunit 7 [K03963]
  NDUFB8 (100947647): NADH dehydrogenase [ubiquinone] 1 beta subcomplex subunit 8, mitochondrial [K03964]
  NDUFB9 (100956958): NADH dehydrogenase [ubiquinone] 1 beta subcomplex subunit 9 isoform X2 [K03965]
  NDUFB10 (100954930): NADH dehydrogenase [ubiquinone] 1 beta subcomplex subunit 10 [K03966]
  NDUFC1 (100944722): NADH dehydrogenase [ubiquinone] 1 subunit C1, mitochondrial [K03967]
  NDUFC2 (100948336): NADH dehydrogenase [ubiquinone] 1 subunit C2 [K03968]
  CNR1 (100956844): cannabinoid receptor 1 [K04277]
  CACNA1A (100940437): voltage-dependent P/Q-type calcium channel subunit alpha-1A isoform X1 [K04344]
  PRKACA (100964083): cAMP-dependent protein kinase catalytic subunit alpha isoform X1 [K04345; EC 2.7.11.11]
  PRKACB (100966533): cAMP-dependent protein kinase catalytic subunit beta isoform X1 [K04345; EC 2.7.11.11]
  GNG12 (100950477): guanine nucleotide-binding protein G(I)/G(S)/G(O) subunit gamma-12 [K04347]
  GNG14 (111727847): LOW QUALITY PROTEIN: putative guanine nucleotide-binding protein G(I)/G(S)/G(O) subunit gamma-14 [K04347]
  MAPK1 (100951533): mitogen-activated protein kinase 1 [K04371; EC 2.7.11.24]
  MAPK3 (100957343): mitogen-activated protein kinase 3 [K04371; EC 2.7.11.24]
  MAPK9 (100957169): mitogen-activated protein kinase 9 isoform X1 [K04440; EC 2.7.11.24]
  MAPK10 (100960275): mitogen-activated protein kinase 10 isoform X1 [K04440; EC 2.7.11.24]
  MAPK8 (100967053): mitogen-activated protein kinase 8 isoform X1 [K04440; EC 2.7.11.24]
  MAPK14 (100956269): mitogen-activated protein kinase 14 isoform X1 [K04441; EC 2.7.11.24]
  MAPK13 (100957118): mitogen-activated protein kinase 13 [K04441; EC 2.7.11.24]
  MAPK11 (100963993): mitogen-activated protein kinase 11 isoform X2 [K04441; EC 2.7.11.24]
  MAPK12 (100964304): mitogen-activated protein kinase 12 [K04441; EC 2.7.11.24]
  GNAO1 (100966468): guanine nucleotide-binding protein G(o) subunit alpha isoform X1 [K04534]
  GNB1 (100964694): guanine nucleotide-binding protein G(I)/G(S)/G(T) subunit beta-1 [K04536]
  GNB2 (100940763): guanine nucleotide-binding protein G(I)/G(S)/G(T) subunit beta-2 [K04537]
  GNB4 (100961335): guanine nucleotide-binding protein subunit beta-4 [K04538]
  GNB5 (100954252): guanine nucleotide-binding protein subunit beta-5 [K04539]
  GNG3 (100947073): guanine nucleotide-binding protein G(I)/G(S)/G(O) subunit gamma-3 [K04540]
  GNG4 (100967014): guanine nucleotide-binding protein G(I)/G(S)/G(O) subunit gamma-4 [K04541]
  GNG5 (111723289): guanine nucleotide-binding protein G(I)/G(S)/G(O) subunit gamma-5 [K04542]
  GNG7 (111724938): guanine nucleotide-binding protein G(I)/G(S)/G(O) subunit gamma-7 [K04543]
  GNG8 (111728356): guanine nucleotide-binding protein G(I)/G(S)/G(O) subunit gamma-8 [K04544]
  111723667: guanine nucleotide-binding protein G(I)/G(S)/G(O) subunit gamma-10 [K04545]
  GNG11 (100954553): guanine nucleotide-binding protein G(I)/G(S)/G(O) subunit gamma-11 [K04546]
  GNG13 (111725594): guanine nucleotide-binding protein G(I)/G(S)/G(O) subunit gamma-13 [K04547]
  GNGT1 (100954240): guanine nucleotide-binding protein G(T) subunit gamma-T1 [K04548]
  GNGT2 (111724020): guanine nucleotide-binding protein G(I)/G(S)/G(O) subunit gamma-T2 [K04549]
  GRM1 (100959023): metabotropic glutamate receptor 1 isoform X1 [K04603]
  GRM5 (100959574): metabotropic glutamate receptor 5 [K04604]
  GNAI3 (100945007): guanine nucleotide-binding protein G(k) subunit alpha [K04630]
  GNAI1 (100962000): guanine nucleotide-binding protein G(i) subunit alpha-1 isoform X2 [K04630]
  GNAI2 (100962114): guanine nucleotide-binding protein G(i) subunit alpha-2 [K04630]
  GNAQ (100946783): guanine nucleotide-binding protein G(q) subunit alpha [K04634]
  CACNA1B (100957337): voltage-dependent N-type calcium channel subunit alpha-1B [K04849]
  CACNA1C (100964267): voltage-dependent L-type calcium channel subunit alpha-1C [K04850]
  CACNA1D (100953767): voltage-dependent L-type calcium channel subunit alpha-1D isoform X2 [K04851]
  CACNA1F (100962519): voltage-dependent L-type calcium channel subunit alpha-1F isoform X1 [K04853]
  CACNA1S (100962683): LOW QUALITY PROTEIN: voltage-dependent L-type calcium channel subunit alpha-1S [K04857]
  ITPR1 (100964437): inositol 1,4,5-trisphosphate receptor type 1 isoform X1 [K04958]
  ITPR2 (100954512): inositol 1,4,5-trisphosphate receptor type 2 [K04959]
  ITPR3 (100942290): inositol 1,4,5-trisphosphate receptor type 3 [K04960]
  KCNJ3 (100963121): G protein-activated inward rectifier potassium channel 1 [K04997]
  KCNJ5 (100945700): G protein-activated inward rectifier potassium channel 4 [K04999]
  KCNJ6 (100954049): G protein-activated inward rectifier potassium channel 2 [K05000]
  KCNJ9 (100954733): G protein-activated inward rectifier potassium channel 3 [K05002]
  GABRA5 (100941086): gamma-aminobutyric acid receptor subunit alpha-5 [K05175]
  GABRA2 (100954326): gamma-aminobutyric acid receptor subunit alpha-2 isoform X2 [K05175]
  GABRA4 (100954634): gamma-aminobutyric acid receptor subunit alpha-4 isoform X1 [K05175]
  GABRA1 (100957365): gamma-aminobutyric acid receptor subunit alpha-1 isoform X1 [K05175]
  GABRA6 (100958314): gamma-aminobutyric acid receptor subunit alpha-6 [K05175]
  GABRA3 (100961059): gamma-aminobutyric acid receptor subunit alpha-3 isoform X1 [K05175]
  GABRB3 (100941625): gamma-aminobutyric acid receptor subunit beta-3 isoform X1 [K05181]
  GABRB1 (100954948): gamma-aminobutyric acid receptor subunit beta-1 isoform X1 [K05181]
  GABRB2 (100958637): gamma-aminobutyric acid receptor subunit beta-2 isoform X3 [K05181]
  GABRD (100965004): gamma-aminobutyric acid receptor subunit delta [K05184]
  GABRE (100961382): gamma-aminobutyric acid receptor subunit epsilon [K05185]
  GABRG3 (100945525): gamma-aminobutyric acid receptor subunit gamma-3 [K05186]
  GABRG1 (100954017): gamma-aminobutyric acid receptor subunit gamma-1 [K05186]
  GABRG2 (100956855): gamma-aminobutyric acid receptor subunit gamma-2 isoform X1 [K05186]
  GABRP (100949613): gamma-aminobutyric acid receptor subunit pi isoform X1 [K05189]
  100940751: gamma-aminobutyric acid receptor subunit rho-2 [K05190]
  100958621: gamma-aminobutyric acid receptor subunit rho-1 isoform X1 [K05190]
  GABRR3 (100965775): gamma-aminobutyric acid receptor subunit rho-3 [K05190]
  GABRQ (100960738): gamma-aminobutyric acid receptor subunit theta [K05192]
  GRIA1 (100960112): glutamate receptor 1 [K05197]
  GRIA2 (100965104): glutamate receptor 2 isoform X2 [K05198]
  GRIA3 (100952440): glutamate receptor 3 isoform X2 [K05199]
  GRIA4 (100950572): glutamate receptor 4 isoform X1 [K05200]
  PLCB4 (100951857): 1-phosphatidylinositol 4,5-bisphosphate phosphodiesterase beta-4 [K05858; EC 3.1.4.11]
  PLCB2 (100953462): 1-phosphatidylinositol 4,5-bisphosphate phosphodiesterase beta-2 isoform X2 [K05858; EC 3.1.4.11]
  PLCB1 (100966029): 1-phosphatidylinositol 4,5-bisphosphate phosphodiesterase beta-1 [K05858; EC 3.1.4.11]
  PLCB3 (100966182): 1-phosphatidylinositol 4,5-bisphosphate phosphodiesterase beta-3 isoform X2 [K05858; EC 3.1.4.11]
  GNB3 (100950950): guanine nucleotide-binding protein G(I)/G(S)/G(T) subunit beta-3 [K07825]
  GNG2 (111726116): guanine nucleotide-binding protein G(I)/G(S)/G(O) subunit gamma-2 [K07826]
  ADCY1 (100955472): adenylate cyclase type 1 [K08041; EC 4.6.1.1]
  ADCY2 (100941250): LOW QUALITY PROTEIN: adenylate cyclase type 2 [K08042; EC 4.6.1.1]
  ADCY3 (100942592): LOW QUALITY PROTEIN: adenylate cyclase type 3 [K08043; EC 4.6.1.1]
  ADCY4 (100949638): adenylate cyclase type 4 [K08044; EC 4.6.1.1]
  ADCY5 (100942320): LOW QUALITY PROTEIN: adenylate cyclase type 5 [K08045; EC 4.6.1.1]
  ADCY6 (100963748): adenylate cyclase type 6 isoform X2 [K08046; EC 4.6.1.1]
  ADCY7 (100956925): adenylate cyclase type 7 [K08047; EC 4.6.1.1]
  ADCY8 (100952034): adenylate cyclase type 8 isoform X1 [K08048; EC 4.6.1.1]
  ADCY9 (100943767): adenylate cyclase type 9 isoform X2 [K08049; EC 4.6.1.1]
  NDUFB11 (100951085): NADH dehydrogenase [ubiquinone] 1 beta subcomplex subunit 11, mitochondrial isoform X2 [K11351]
  100952930: NADH dehydrogenase [ubiquinone] 1 beta subcomplex subunit 11, mitochondrial-like [K11351]
  NDUFA12 (100941628): NADH dehydrogenase [ubiquinone] 1 alpha subcomplex subunit 12 [K11352]
  NDUFA13 (100941484): NADH dehydrogenase [ubiquinone] 1 alpha subcomplex subunit 13 [K11353]
  PTGS2 (100944482): prostaglandin G/H synthase 2 [K11987; EC 1.14.99.1]
  SLC17A7 (100951516): MFS transporter, ACS family, solute carrier family 17 (sodium-dependent inorganic phosphate cotransporter), member 6/7/8 [K12302]
  SLC17A6 (100952654): MFS transporter, ACS family, solute carrier family 17 (sodium-dependent inorganic phosphate cotransporter), member 6/7/8 [K12302]
  SLC17A8 (100957376): MFS transporter, ACS family, solute carrier family 17 (sodium-dependent inorganic phosphate cotransporter), member 6/7/8 [K12302]
  ABHD6 (100961186): monoacylglycerol lipase ABHD6 [K13700; EC 3.1.1.23]
  DAGLA (100955589): sn1-specific diacylglycerol lipase alpha [K13806; EC 3.1.1.116]
  DAGLB (100957032): sn1-specific diacylglycerol lipase beta isoform X1 [K13806; EC 3.1.1.116]
  NAPEPLD (100950255): N-acyl-phosphatidylethanolamine-hydrolyzing phospholipase D [K13985; EC 3.1.4.54]
  SLC32A1 (100945983): vesicular inhibitory amino acid transporter [K15015]
  RIMS1 (100958808): LOW QUALITY PROTEIN: regulating synaptic membrane exocytosis protein 1 [K15291]
  FAAH (100954473): fatty-acid amide hydrolase 1 [K15528; EC 3.5.1.99]
  111722028: fatty-acid amide hydrolase 1-like [K15528; EC 3.5.1.99]
  PRKCB (100943579): protein kinase C beta type isoform X2 [K19662; EC 2.7.11.13]
  PRKCG (100956877): protein kinase C gamma type isoform X2 [K19663; EC 2.7.11.13]

Name of this pathway: Retrograde endocannabinoid signaling - Otolemur garnettii (small-eared galago)
KEGG pathway oga04723
Class: Organismal Systems > Nervous system
